Organism: Actinocatenispora sera NBRC 101916, genome GCF_018324685.1 (Actinomycetota); 11 of 16 orthologous groups of one pathway present.

- RsmA, 16S rRNA A1518 and A1519 N6-dimethyltransferase RsmA/KsgA/DIM1 (COG0030; EC 2.1.1.182): Asera_RS21545 (WP_030446146.1, 260 aa), Asera_RS32800 (WP_030445055.1, 263 aa)
  adenosine(1518)/adenosine(1519) in 16S rRNA + 4 S-adenosyl-L-methionine = N(6)-dimethyladenosine(1518)/N(6)-dimethyladenosine(1519) in 16S rRNA + 4 S-adenosyl-L-homocysteine + 4 H(+)
- RsmB, 16S rRNA C967 or C1407 C5-methylase, RsmB/RsmF family (COG0144; EC 2.1.1.176): Asera_RS23225 (WP_035297337.1, 509 aa)
  cytidine(967) in 16S rRNA + S-adenosyl-L-methionine = 5-methylcytidine(967) in 16S rRNA + S-adenosyl-L-homocysteine + H(+)
- RsmC, 16S rRNA G1207 or 23S rRNA G1835 methylase RsmC/RlmG (COG2813; EC 2.1.1.172;EC 2.1.1.174): Asera_RS10685 (WP_030446796.1, 206 aa)
  guanosine(1207) in 16S rRNA + S-adenosyl-L-methionine = N(2)-methylguanosine(1207) in 16S rRNA + S-adenosyl-L-homocysteine + H(+); guanosine(1835) in 23S rRNA + S-adenosyl-L-methionine = N(2)-methylguanosine(1835) in 23S rRNA + S-adenosyl-L-homocysteine + H(+)
- RsmD, 16S rRNA G966 N2-methylase RsmD (COG0742; EC 2.1.1.171): Asera_RS26095 (WP_030448137.1, 185 aa)
  guanosine(966) in 16S rRNA + S-adenosyl-L-methionine = N(2)-methylguanosine(966) in 16S rRNA + S-adenosyl-L-homocysteine + H(+)
- RsmE, 16S rRNA U1498 N3-methylase RsmE (COG1385; EC 2.1.1.193): Asera_RS30175 (WP_030449728.1, 242 aa)
  uridine(1498) in 16S rRNA + S-adenosyl-L-methionine = N(3)-methyluridine(1498) in 16S rRNA + S-adenosyl-L-homocysteine + H(+)
- RsmG, 16S rRNA G527 N7-methylase RsmG (COG0357; EC 2.1.1.170): Asera_RS05755 (WP_051801984.1, 235 aa)
  guanosine(527) in 16S rRNA + S-adenosyl-L-methionine = N(7)-methylguanosine(527) in 16S rRNA + S-adenosyl-L-homocysteine
- RmsH, 16S rRNA C1402 N4-methylase RsmH (COG0275; EC 2.1.1.199): Asera_RS25030 (WP_084131545.1, 348 aa)
  cytidine(1402) in 16S rRNA + S-adenosyl-L-methionine = N(4)-methylcytidine(1402) in 16S rRNA + S-adenosyl-L-homocysteine + H(+)
- RsmI, 16S rRNA C1402 (ribose-2'-O) methylase RsmI (COG0313; EC 2.1.1.198): Asera_RS01345 (WP_030444784.1, 284 aa)
  cytidine(1402) in 16S rRNA + S-adenosyl-L-methionine = 2'-O-methylcytidine(1402) in 16S rRNA + S-adenosyl-L-homocysteine + H(+)
- RimM, 16S rRNA maturation factor RimM (COG0806): Asera_RS25830 (WP_030446473.1, 174 aa)
- RsuA, 16S rRNA U516 or 23S rRNA U2605 pseudouridylate synthase RsuA (COG1187; EC 5.4.99.19): Asera_RS21995 (WP_051803118.1, 248 aa)
  uridine(516) in 16S rRNA = pseudouridine(516) in 16S rRNA
- YbeY, 16S rRNA maturation RNase YbeY (COG0319): Asera_RS30155 (WP_030449724.1, 166 aa)
Not found in this genome: IMP4 (COG2136), Nop10 (COG2260), Tsr3 (COG2042), GAR1 (COG3277), RlmE (COG0293)

Pathway or system: 16S rRNA modification.
